Disease: toxic encephalopathy
Species: Mus musculus
Database: Rat Genome Database disease ontology annotations
Description: A nervous system disease that results from exposure to neurotoxicants and is characterized by an altered mental status, memory loss, and visual problems.
Identifier: DOID:3602
Synonyms: nervous system poisoning; neurotoxic disorder; neurotoxic disorders; Neurotoxicity Syndrome; neurotoxicity syndromes; Neurotoxin Disease
Parent terms: is a syndrome; is a nervous system disease; is a Poisoning
Child terms with annotated genes: Heavy Metal Poisoning, Nervous System (86); MPTP Poisoning (3); Alcohol-Induced Disorders, Nervous System (64); Drug-Induced Dyskinesia (33)
Evidence codes: ISO sequence orthology

Genes annotated directly (42):
- Crispld2 (cysteine-rich secretory protein LCCL domain containing 2): ISO from CTD PMID:19784758
- Nqo1 (NAD(P)H dehydrogenase, quinone 1): ISO from CTD PMID:20849151
- Cat (catalase): ISO PMID:16938375
- Timp3 (tissue inhibitor of metalloproteinase 3): ISO from CTD PMID:19784758
- Ptges3 (prostaglandin E synthase 3): ISO from CTD PMID:29471019
- Bcl2l1 (BCL2-like 1): ISO from CTD PMID:19784758
- Tgm1 (transglutaminase 1, K polypeptide): ISO from CTD PMID:19784758
- Cck (cholecystokinin): ISO from CTD PMID:19784758
- Bche (butyrylcholinesterase): ISO from CTD PMID:21620937
- Il10 (interleukin 10): treatment, ISO PMID:23916895
- Adra1b (adrenergic receptor, alpha 1b): ISO from CTD PMID:19125850
- Abcb1a (ATP-binding cassette, sub-family B member 1A): ISO from CTD PMID:12352921 | susceptibility, ISO PMID:17938643
- Lat (linker for activation of T cells): ISO from CTD PMID:19784758
- Slc18a2 (solute carrier family 18 (vesicular monoamine), member 2): ISO PMID:19798748
- Egln1 (egl-9 family hypoxia-inducible factor 1): ISO from CTD PMID:29471019
- Prkcd (protein kinase C, delta): ISO from CTD PMID:22512859
- Cd3d (CD3 antigen, delta polypeptide): ISO from CTD PMID:19784758
- Rnase6 (ribonuclease, RNase A family, 6): ISO from CTD PMID:19784758
- Ephx1 (epoxide hydrolase 1, microsomal): susceptibility, ISO PMID:17022435
- Alox5ap (arachidonate 5-lipoxygenase activating protein): ISO from CTD PMID:19784758
- Fos (Fos proto-oncogene, AP-1 transcription factor subunit): ISO from CTD PMID:19220411
- Plat (plasminogen activator, tissue): ISO from CTD PMID:19442825
- Cyp3a13 (cytochrome P450, family 3, subfamily a, polypeptide 13): ISO from CTD PMID:21225912
- St8sia1 (ST8 alpha-N-acetyl-neuraminide alpha-2,8-sialyltransferase 1): ISO from CTD PMID:19784758
- Nlrp3 (NLR family, pyrin domain containing 3): ISO from CTD PMID:32014472
- Mtor (mechanistic target of rapamycin kinase): ISO from CTD PMID:16955484
- Gstp1 (glutathione S-transferase, pi 1): susceptibility, ISO PMID:17022435
- Nfe2l2 (nuclear factor, erythroid derived 2, like 2): ISO from CTD PMID:20211941
- Casp3 (caspase 3): ISO from CTD PMID:21972528
- Gstm1 (glutathione S-transferase, mu 1): ISO PMID:27220440 | susceptibility, ISO PMID:8923609
- Abcg2 (ATP binding cassette subfamily G member 2 (Junior blood group)): susceptibility, ISO PMID:17938643
- Drd2 (dopamine receptor D2): ISO PMID:19576243
- Epha4 (Eph receptor A4): ISO PMID:10336070
- Igf1r (insulin-like growth factor I receptor): ISO PMID:20864405
- Gabrr2 (gamma-aminobutyric acid type A receptor subunit rho 2): ISO from CTD PMID:19784758
- Snhg12 (small nucleolar RNA host gene 12): ISO from CTD PMID:35410500
- P2rx1 (purinergic receptor P2X, ligand-gated ion channel, 1): ISO from CTD PMID:19784758
- Pon1 (paraoxonase 1): ISO from CTD PMID:21329748
- Adcyap1 (adenylate cyclase activating polypeptide 1): ISO from CTD PMID:29604313
- Srsf5 (serine and arginine-rich splicing factor 5): ISO from CTD PMID:19784758
- Fth1 (ferritin heavy polypeptide 1): ISO from CTD PMID:39954839
- Add3 (adducin 3): ISO from CTD PMID:19784758

Further genes annotated to more specific terms (170):
Abat, Aif1, Akap9, Alad, Aldh2, Ank3, Ankk1, Apoe, Aqp9, Arhgef10, As3mt, Atp13a2, Atxn7, Avp, Bnip3, Bpifa1, C3, Cacna1d, Camk2a, Ccl20, Ccl4, Ccrl2, Cd44, Cd83, Cdkn1a,
Cirbp, Cnr1, Comt, Crhr1, Crp, Ctsb, Cxcl2, Cyp1a2, Cyp2d22, Dbn1, Ddc, Dio3, Dnmt1, Dnmt3b, Drd1, Drd3, Egr1, Ehmt2, Ep300, Ercc1, Ercc3, Ercc4, Fosb, Foxo4, Gabrb3,
Gabrg2, Gad1, Gadd45b, Gch1, Gdnf, Glul, Golga4, Grin2b, Grk6, Grm5, Gsk3b, Gsr, Hc, Hdac2, Hdac4, Hectd4, Homer1, Hsd11b2, Hspa1b, Htr1a, Htr2a, Htt, Id2, Ier3, Ifng,
Igf1, Igf2, Igf2bp2, Il16, Il17a, Il1a, Il1b, Il1rn, Inpp5a, Ins2, Jun, Kcnj2, Krt10, Mapt, Mat2a, Mecp2, Mettl14, Mfn2, Minpp1, Mir145a, Mir155, Mir326, Mir7b, Mthfr, Mtr,
N4bp2l2, Ndufb8, Ngf, Nos1, Nos2, Npy5r, Nr3c1, Nr3c2, Nr4a2, Oprk1, Oprl1, Pde4b, Pdyn, Peli1, Penk, Per2, Pfkfb3, Pias1, Pnoc, Pnp2, Pomc, Ppp1r1b, Prkn, Prl, Pten,
Ptgs2, Ptx3, Rasgrf1, Rela, Rfx3, Rgs1, Rgs4, Rgs9, Rhoa, Rnf20, Rps6ka1, Rufy3, S100b, Setd7, Sfpq, Skil, Slc25a12, Slc29a1, Slc30a10, Slc31a1, Slc39a14, Slc39a8, Slc6a1, Slc6a3, Slc6a4,
Snca, Sod2, Sox18, Srp68, Ssbp1, Taf1d, Th, Tlr4, Tnf, Tnfaip6, Tnik, Tra2a, Trappc10, Trp53, Ube2e1, Ube3a, Uso1, Usp13, Zfand6, Zfp267
